Organism: Populus trichocarpa
Source: MapMan bin assignment (PLAZA 5.0)

Genes assigned to this bin (2):
- LOC7462284 (serine/threonine-protein kinase Aurora-2)
- LOC7463732 (serine/threonine-protein kinase Aurora-2)

MapMan bin: Cell cycle organisation > cytokinesis > cell-plate formation > protein kinase (alpha-AURORA/AUR)
Identifier: 13.4.2.1
Parent bin: Cell cycle organisation > cytokinesis > cell-plate formation
